EMBL GEMs Actinomadura latina NBRC 106108: Alternate Carbon Metabolism
Organism: Actinomadura latina NBRC 106108
101 reactions and 114 genes.
The model file names no subsystems; reactions are grouped by the subsystem or pathway that their identifiers have in BiGG, VMH, KEGG or MetaCyc, so a group may be only a fragment of its pathway.

1. S-Propane-1,2-diol facilitated transport (12PPDt)
   (S)-Propane-1,2-diol [extracellular space] ⇌ (S)-Propane-1,2-diol [cytosol]
   Genes: WP_067639565.1

2. 3-hydroxycinnamate hydroxylase (3HCINNMH), EC 1.14.13.127
   3-hydroxycinnamic acid + H+ + NADH + O2 → 2,3-dihydroxicinnamic acid + H2O + NAD+  (cytosol)
   Genes: WP_083947117.1

3. 2,3-dihydroxycinnamate 1,2-dioxygenase (DHCINDO), EC 1.13.11.16
   2,3-dihydroxicinnamic acid + O2 → H+ + 2-hydroxy-6-ketononatrienedioate  (cytosol)

4. 2-hydroxy-6-ketononotrienedioate hydrolase (HKNTDH), EC 3.7.1.14
   H2O + 2-hydroxy-6-ketononatrienedioate → Fumarate + H+ + 2-Oxopent-4-enoate  (cytosol)
   Genes: WP_083946502.1

5. 2-oxopent-4-enoate hydratase (OP4ENH), EC 4.2.1.80
   H2O + 2-Oxopent-4-enoate → 4-Hydroxy-2-oxopentanoate  (cytosol)
   Genes: WP_067639235.1 or WP_067639296.1

6. 4-hydroxy-2-oxopentanoate aldolase (HOPNTAL), EC 4.1.3.39
   4-Hydroxy-2-oxopentanoate → Acetaldehyde + Pyruvate  (cytosol)

7. Aldehyde dehydrogenase (acetaldehyde, NAD) (ALDD2x), EC 1.2.1.5
   Acetaldehyde + H2O + NAD+ → Acetate + 2 H+ + NADH  (cytosol)
   Genes: WP_067628508.1 or WP_067635620.1 or WP_067639703.1 or WP_067640038.1 or WP_083946627.1 or WP_083946856.1

8. Methylisocitrate lyase (MCITL2), EC 4.1.3.30
   Methylisocitrate ⇌ Pyruvate + Succinate  (cytosol)
   Genes: WP_067633916.1 or WP_067634245.1

9. 3-oxoacid CoA-transferase (Succinyl-CoA: 3-methylbutanoate) (OCOAT2r)
   Succinyl-CoA + 3-Methylbutanoic acid ⇌ Succinate + Isovaleryl-CoA  (cytosol)

10. 4-methyl-2-oxopentaoate dehydrogenase (ferredoxin) (VOR1b)
   4-Methyl-2-oxopentanoate + CoA + Ferredoxin (oxidized form 4:2) ⇌ CO2 + H+ + Isovaleryl-CoA + Ferredoxin (reduced form 4:2)  (cytosol)

11. 3-methyl-2-oxobutanoate dehydrogenase (ferredoxin) (VOR2b)
   3-Methyl-2-oxobutanoate + CoA + Ferredoxin (oxidized form 4:2) ⇌ CO2 + H+ + Isobutyryl-CoA + Ferredoxin (reduced form 4:2)  (cytosol)

12. 3-(3-hydroxy-phenyl)propionate hydroxylase (3HPPPNH), EC 1.14.13.127
   3-(3-hydroxy-phenyl)propionate + H+ + NADH + O2 → 3-(2,3-Dihydroxyphenyl)propanoate + H2O + NAD+  (cytosol)
   Genes: WP_083947117.1

13. 2,3-dihydroxypheylpropionate 1,2-dioxygenase (HPPPNDO), EC 1.13.11.16
   3-(2,3-Dihydroxyphenyl)propanoate + O2 → H+ + 2-Hydroxy-6-oxonona-2,4-diene-1,9-dioate  (cytosol)

14. 2-hydroxy-6-ketonona-2,4-dienedioic acid hydrolase (HKNDDH), EC 3.7.1.14
   H2O + 2-Hydroxy-6-oxonona-2,4-diene-1,9-dioate → H+ + 2-Oxopent-4-enoate + Succinate  (cytosol)
   Genes: WP_083946502.1

15. 5-dehydro-D-gluconate reductase (5DGLCNR), EC 1.1.1.69
   5-Dehydro-D-gluconate + H+ + NADPH ⇌ D-Gluconate + NADP+  (cytosol)
   Genes: WP_067634231.1

16. Gluconokinase (GNK), EC 2.7.1.12
   ATP + D-Gluconate → 6-Phospho-D-gluconate + ADP + H+  (cytosol)
   Genes: WP_067635006.1

17. Arbutin 6-phosphate glucohydrolase (AB6PGH), EC 3.2.1.86
   Arbutin 6-phosphate + H2O → D-Glucose 6-phosphate + Hydroquinone  (cytosol)
   Genes: WP_067635026.1 or WP_067636518.1 or WP_067636538.1

18. Phosphoglucomutase (PGMT), EC 5.4.2.5
   D-Glucose 1-phosphate ⇌ D-Glucose 6-phosphate  (cytosol)
   Genes: WP_067631982.1 or WP_067637772.1

19. Alpha,alpha-trehalose-phosphate synthase (UDP-forming) (TRE6PS), EC 2.4.1.15
   D-Glucose 6-phosphate + UDPglucose → H+ + Alpha,alpha'-Trehalose 6-phosphate + UDP  (cytosol)
   Genes: WP_067634653.1

20. Trehalose-6-phosphate hydrolase (TRE6PH), EC 3.2.1.93
   H2O + Alpha,alpha'-Trehalose 6-phosphate → D-Glucose 6-phosphate + D-Glucose  (cytosol)
   Genes: WP_067641743.1

21. Xylose isomerase (XYLI2), EC 5.3.1.5
   D-Glucose ⇌ D-Fructose  (cytosol)
   Genes: WP_067637235.1

22. Hexokinase (D-fructose:ATP) (HEX7), EC 2.7.1.4
   ATP + D-Fructose → ADP + D-Fructose 6-phosphate + H+  (cytosol)
   Genes: WP_083947150.1

23. Mannose-6-phosphate isomerase (MAN6PI), EC 5.3.1.8
   D-Mannose 6-phosphate ⇌ D-Fructose 6-phosphate  (cytosol)
   Genes: WP_067636631.1 or WP_067640434.1

24. Trehalose-phosphatase (TRE6PP), EC 3.1.3.12
   H2O + Alpha,alpha'-Trehalose 6-phosphate → Phosphate + Trehalose  (cytosol)
   Genes: WP_067634645.1 and WP_067634868.1

25. Maltose trehalose isomerase (MTI), EC 5.4.99.16
   Trehalose ⇌ Maltose  (cytosol)
   Genes: WP_067633714.1 or WP_083947073.1

26. Amylomaltase (maltotriose) (AMALT1), EC 2.4.1.25
   Maltose + Maltotriose → D-Glucose + Maltotetraose  (cytosol)
   Genes: WP_067634812.1

27. Amylomaltase (maltotetraose) (AMALT2), EC 2.4.1.25
   Maltose + Maltotetraose → D-Glucose + Maltopentaose  (cytosol)
   Genes: WP_067634812.1

28. Amylomaltase (maltopentaose) (AMALT3), EC 2.4.1.25
   Maltose + Maltopentaose → D-Glucose + Maltohexaose  (cytosol)
   Genes: WP_067634812.1

29. Amylomaltase (maltohexaose) (AMALT4), EC 2.4.1.25
   Maltose + Maltohexaose → D-Glucose + Maltoheptaose  (cytosol)
   Genes: WP_067634812.1

30. Maltodextrin phosphorylase (maltopentaose) (MLTP1), EC 2.4.1.1
   Maltopentaose + Phosphate ⇌ D-Glucose 1-phosphate + Maltotetraose  (cytosol)

31. Maltodextrin glucosidase (maltotetraose) (MLTG2)
   H2O + Maltotetraose → D-Glucose + Maltotriose  (cytosol)
   Genes: WP_067636168.1

32. Maltodextrin glucosidase (maltotriose) (MLTG1), EC 3.2.1.20
   H2O + Maltotriose → D-Glucose + Maltose  (cytosol)
   Genes: WP_067636168.1

33. N-acetylmuramate 6-phosphate hydrolase (ACM6PH), EC 4.2.1.126
   N-acetylmuramate 6-phosphate + H2O → N-Acetyl-D-glucosamine 6-phosphate + D-Lactate  (cytosol)
   Genes: WP_067637758.1

34. N-acetylglucosamine-6-phosphate deacetylase (AGDC), EC 3.5.1.25
   N-Acetyl-D-glucosamine 6-phosphate + H2O → Acetate + D-Glucosamine 6-phosphate  (cytosol)
   Genes: WP_067640212.1

35. Alcohol dehydrogenase (methanol) (ALCD1), EC 1.1.1.244
   Methanol + NAD+ ⇌ Formaldehyde + H+ + NADH  (cytosol)
   Genes: WP_067639021.1

36. Alcohol dehydrogenase (glycerol) (ALCD19), EC 1.1.1.72
   D-Glyceraldehyde + H+ + NADH ⇌ Glycerol + NAD+  (cytosol)
   Genes: WP_067633538.1 or WP_067639021.1

37. Glycerol kinase (GLYK), EC 2.7.1.30
   ATP + Glycerol → ADP + Glycerol 3-phosphate + H+  (cytosol)
   Genes: WP_067638537.1 or WP_067638543.1

38. Glycerol-3-phosphatase (G3PT), EC 3.1.3.21
   Glycerol 3-phosphate + H2O → Glycerol + Phosphate  (cytosol)
   Genes: WP_067631313.1

39. Alcohol dehydrogenase (butanol) (ALCD4), EC 1.1.1, 1.1.1.-
   NAD+ + Butanol ⇌ Butanal + H+ + NADH  (cytosol)
   Genes: WP_067639021.1

40. Aldehyde dehydrogenase (butanal, NAD) (ALDD4)
   Butanal + H2O + NAD+ → Butyrate (n-C4:0) + 2 H+ + NADH  (cytosol)
   Genes: WP_067640038.1

41. Aldehyde dehydrogenase (phenylacetaldehyde, NAD) (ALDD19xr), EC 1.2.1.5
   H2O + NAD+ + Phenylacetaldehyde ⇌ 2 H+ + NADH + Phenylacetic acid  (cytosol)
   Genes: WP_067639454.1 or WP_083946856.1

42. Phenylacetate-CoA ligase (PACCOAL), EC 6.2.1.30
   ATP + CoA + Phenylacetic acid → AMP + Phenylacetyl-CoA + Diphosphate  (cytosol)
   Genes: WP_083947183.1

43. Ring 1,2-phenylacetyl-CoA epoxidase (NADPH) (PACCOAE)
   H+ + NADPH + O2 + Phenylacetyl-CoA → H2O + NADP+ + Ring 1,2-epoxyphenylacetyl-CoA  (cytosol)
   Genes: WP_067628825.1 and WP_067628827.1 and WP_067628829.1 and WP_067628830.1 and WP_067628832.1

44. Ring 1,2-epoxyphenylacetyl-CoA isomerase (oxepin-CoA forming) (REPHACCOAI)
   Ring 1,2-epoxyphenylacetyl-CoA ⇌ 2-oxepin-2(3H)-ylideneacetyl-CoA  (cytosol)
   Genes: WP_067633050.1

45. Oxepin-CoA hydrolase/ 3-oxo-5,6-dehydrosuberyl-CoA semialdehyde dehydrogenase (NADP+) (OXCOAHDH)
   2-oxepin-2(3H)-ylideneacetyl-CoA + 2 H2O + NADP+ → 3-oxo-5,6-dehydrosuberyl-CoA + 2 H+ + NADPH  (cytosol)
   Genes: WP_067640594.1

46. 3-oxo-5,6-dehydrosuberyl-CoA thiolase (OXDHCOAT), EC 2.3.1.223
   3-oxo-5,6-dehydrosuberyl-CoA + CoA → 2,3-dehydroadipyl-CoA + Acetyl-CoA  (cytosol)
   Genes: WP_067633050.1 and WP_067634062.1

47. 2,3-dehydroadipyl-CoA hydratase (DHACOAH), EC 4.2.1.17
   2,3-dehydroadipyl-CoA + H2O ⇌ (3S)-3-Hydroxyadipyl-CoA  (cytosol)
   Genes: WP_083946739.1 or WP_083947167.1

48. 3-hydroxyadipyl-CoA dehydrogenase (NAD+) (HADPCOADH3), EC 1.1.1.35
   (3S)-3-Hydroxyadipyl-CoA + NAD+ ⇌ H+ + NADH + 3-Oxoadipyl-CoA  (cytosol)
   Genes: WP_083947191.1

49. Allantoate amidohydrolase (ALLTAMH), EC 3.5.3.9
   Allantoate + 2 H+ + 2 H2O → CO2 + 2 Ammonium + (-)-Ureidoglycolate  (cytosol)
   Genes: WP_067633805.1

50. L-arabinose isomerase (ARAI), EC 5.3.1.4
   L-Arabinose ⇌ L-Ribulose  (cytosol)
   Genes: WP_067634979.1

51. L-ribulokinase (L-ribulose) (RBK_L1), EC 2.7.1.16
   ATP + L-Ribulose → ADP + H+ + L-Ribulose 5-phosphate  (cytosol)
   Genes: WP_083946603.1

52. L-ribulose-phosphate 4-epimerase (RBP4E), EC 5.1.3.4
   L-Ribulose 5-phosphate ⇌ D-Xylulose 5-phosphate  (cytosol)
   Genes: WP_067634845.1 or WP_067639415.1

53. Arginine deiminase (ARGDr), EC 3.5.3.6
   L-Arginine + H2O → L-Citrulline + Ammonium  (cytosol)
   Genes: WP_067627810.1 or WP_067638915.1 or WP_083946647.1

54. 6-phospho-beta-glucosidase (BGLA1)
   H2O + 6pgg c → D-Glucose 6-phosphate + D-Glucose  (cytosol)
   Genes: WP_067635026.1 or WP_067636538.1

55. 3,5-cyclic-nucleotide phosphodiesterase (CDGUNPD)
   H2O + Cyclic diguanosine monophosphate → H+ + 5-Phosphoguanylyl(3->5)guanosine  (cytosol)
   Genes: WP_067632313.1 or WP_067633382.1 or WP_067634873.1 or WP_067637250.1 or WP_067637585.1 or WP_067641195.1

56. Cytidine hydrolase (CYTDH), EC 3.2.2.8
   Cytidine + H2O → Cytosine + D-Ribose  (cytosol)
   Genes: WP_067630388.1

57. Ribokinase (RBK), EC 2.7.1.15
   ATP + D-Ribose → ADP + H+ + Alpha-D-Ribose 5-phosphate  (cytosol)
   Genes: WP_067636213.1 or WP_067639892.1 or WP_083947150.1

58. Deoxyribokinase (DRBK), EC 2.7.1.15
   ATP + Deoxyribose → 2-Deoxy-D-ribose 5-phosphate + ADP + H+  (cytosol)
   Genes: WP_067636213.1

59. Deoxyribose-phosphate aldolase (DRPA), EC 4.1.2.4
   2-Deoxy-D-ribose 5-phosphate → Acetaldehyde + Glyceraldehyde 3-phosphate  (cytosol)
   Genes: WP_083947081.1

60. Tagatose-bisphosphate aldolase (TGBPA), EC 4.1.2.40
   D-Tagatose 1,6-biphosphate ⇌ Dihydroxyacetone phosphate + Glyceraldehyde 3-phosphate  (cytosol)

61. Rhamnulose-1-phosphate aldolase (RMPA), EC 4.1.2.19
   L-Rhamnulose 1-phosphate ⇌ Dihydroxyacetone phosphate + L-Lactaldehyde  (cytosol)

62. Lactaldehyde dehydrogenase (LCADi), EC 1.2.1.22
   H2O + L-Lactaldehyde + NAD+ → 2 H+ + L-Lactate + NADH  (cytosol)
   Genes: WP_067628508.1 or WP_067633538.1 or WP_067639606.1 or WP_067640038.1

63. D(-)-tartrate dehydratase (DTARTD), EC 4.2.1.81
   D-tartrate → H2O + Oxaloacetate  (cytosol)
   Genes: WP_067632750.1

64. 2-methylcitrate synthase (MCITS), EC 2.3.3.5
   H2O + Oxaloacetate + Propanoyl-CoA → 2-Methylcitrate + CoA + H+  (cytosol)

65. 2-methylcitrate dehydratase (MCITD), EC 4.2.1.79
   2-Methylcitrate → Cis-2-Methylaconitate + H2O  (cytosol)

66. 2-methylisocitrate dehydratase (MICITDr), EC 4.2.1.99
   Cis-2-Methylaconitate + H2O ⇌ Methylisocitrate  (cytosol)
   Genes: WP_067639332.1

67. Formyl-CoA Transferase (FORCT), EC 2.8.3.16
   Formyl-CoA + Oxalate ⇌ Formate + Oxalyl-CoA  (cytosol)
   Genes: WP_067631188.1 or WP_067638842.1

68. Fructose-1-phosphate kinase (FRUK), EC 2.7.1.56
   ATP + D-Fructose 1-phosphate → ADP + D-Fructose 1,6-bisphosphate + H+  (cytosol)
   Genes: WP_067640624.1

69. Glucarate dehydratase (GLCRD), EC 4.2.1.40
   D-Glucarate → 5-Dehydro-4-deoxy-D-glucarate + H2O  (cytosol)
   Genes: WP_067634798.1

70. 5-dehydro-4-deoxyglucarate aldolase (GLCRAL), EC 4.1.2.20
   5-Dehydro-4-deoxy-D-glucarate → 2-Hydroxy-3-oxopropanoate + Pyruvate  (cytosol)
   Genes: WP_083945842.1

71. Hydroxypyruvate isomerase (HPYRI), EC 5.3.1.22
   Hydroxypyruvate ⇌ 2-Hydroxy-3-oxopropanoate  (cytosol)
   Genes: WP_067633623.1

72. Tartronate semialdehyde reductase (TRSARr), EC 1.1.1.60
   2-Hydroxy-3-oxopropanoate + H+ + NADH ⇌ (R)-Glycerate + NAD+  (cytosol)
   Genes: WP_067632196.1 or WP_083946301.1

73. Galactitol-1-phosphate dehydrogenase (GLTPD), EC 1.1.1.251, 1.1.1.
   Galactitol 1-phosphate + NAD+ ⇌ H+ + NADH + D-Tagatose 6-phosphate  (cytosol)
   Genes: WP_067630505.1

74. Phosphofructokinase (PFK_2), EC 2.7.1.56
   ATP + D-Tagatose 6-phosphate → ADP + H+ + D-Tagatose 1,6-biphosphate  (cytosol)
   Genes: WP_067640624.1

75. Hydroxypyruvate reductase (NADH) (HPYRRx), EC 1.1.1.81
   H+ + Hydroxypyruvate + NADH → (R)-Glycerate + NAD+  (cytosol)
   Genes: WP_067628735.1

76. Hydroxypyruvate reductase (NADPH) (HPYRRy), EC 1.1.1.81
   H+ + Hydroxypyruvate + NADPH → (R)-Glycerate + NADP+  (cytosol)
   Genes: WP_067628735.1

77. Ketoinositol reductase (INOSR)
   Myo-Inositol + NADP+ ⇌ H+ + NADPH + 2-Inosose  (cytosol)
   Genes: WP_067633523.1 or WP_067637351.1

78. B-galactosidase (LACZ), EC 3.2.1.23
   H2O + Lactose → D-Galactose + D-Glucose  (cytosol)
   Genes: WP_067636603.1 or WP_067636633.1

79. Galactokinase (GALKr), EC 2.7.1.6
   ATP + D-Galactose ⇌ ADP + Alpha-D-Galactose 1-phosphate + H+  (cytosol)
   Genes: WP_067629668.1

80. B-galactosidase (LACZpp), EC 3.2.1.23
   H2O + Lactose → D-Galactose + D-Glucose  (periplasm)
   Genes: WP_067636633.1

81. Methylmalonyl-CoA mutase (MMM)
   Succinyl-CoA → (S)-Methylmalonyl-CoA  (cytosol)
   Genes: WP_067639025.1

82. Methylmalonyl-CoA epimerase (MME), EC 5.1.99.1
   (R)-Methylmalonyl-CoA ⇌ (S)-Methylmalonyl-CoA  (cytosol)
   Genes: WP_067635549.1 or WP_067639657.1

83. Methylmalonyl-CoA mutase (MMM2), EC 5.4.99.2
   Succinyl-CoA → (R)-Methylmalonyl-CoA  (cytosol)
   Genes: WP_067639025.1 or WP_083946640.1 or (WP_067639392.1 and WP_067639394.1)

84. Phosphoglycolate phosphatase (PGLYCP), EC 3.1.3.18
   2-Phosphoglycolate + H2O → Glycolate + Phosphate  (cytosol)
   Genes: WP_067637643.1 or WP_067637772.1

85. Glycolate oxidase (GLYCTO2)
   Glycolate + Ubiquinone-8 → Glyoxylate + Ubiquinol-8  (cytosol)
   Genes: WP_067632911.1

86. Glycolate oxidase (GLYCTO3)
   Glycolate + Menaquinone 8 → Glyoxylate + Menaquinol 8  (cytosol)
   Genes: WP_067632911.1

87. Glycolate oxidase (GLYCTO4)
   2-Demethylmenaquinone 8 + Glycolate → 2-Demethylmenaquinol 8 + Glyoxylate  (cytosol)
   Genes: WP_067632911.1

88. Phosphomannomutase (PMANM), EC 5.4.2.8
   D-Mannose 1-phosphate ⇌ D-Mannose 6-phosphate  (cytosol)
   Genes: WP_067629454.1 or WP_067629777.1 or WP_067637845.1 or WP_067640434.1

89. Mannose 6-phosphate phosphatase (MN6PP)
   H2O + D-Mannose 6-phosphate → D-Mannose + Phosphate  (cytosol)
   Genes: WP_067638740.1

90. Hexokinase (D-mannose:ATP) (HEX4), EC 2.7.1.7
   ATP + D-Mannose → ADP + H+ + D-Mannose 6-phosphate  (cytosol)

91. L-rhamnose isomerase (RMI), EC 5.3.1.14
   L-Rhamnose ⇌ L-Rhamnulose  (cytosol)
   Genes: WP_067639900.1

92. Rhamnulokinase (RMK), EC 2.7.1.5
   ATP + L-Rhamnulose → ADP + H+ + L-Rhamnulose 1-phosphate  (cytosol)
   Genes: WP_067639920.1

93. UDPglucose 4-epimerase (UDPG4E), EC 5.1.3.2
   UDPglucose ⇌ UDPgalactose  (cytosol)
   Genes: WP_067627694.1 or WP_067629135.1 or WP_067629672.1 or WP_067633380.1 or WP_067635600.1 or WP_067637583.1 or WP_067638227.1 or WP_083946707.1

94. Uridine hydrolase (URIH), EC 3.2.2.3
   H2O + Uridine → D-Ribose + Uracil  (cytosol)
   Genes: WP_067630388.1

95. Xylose isomerase (XYLI1), EC 5.3.1.5
   D-Xylose ⇌ D-Xylulose  (cytosol)
   Genes: WP_067637235.1

96. Xylulokinase (XYLK), EC 2.7.1.17
   ATP + D-Xylulose → ADP + H+ + D-Xylulose 5-phosphate  (cytosol)
   Genes: WP_067637233.1 or WP_083946435.1

97. L-xylulokinase (XYLK2), EC 2.7.1.53
   ATP + L-Xylulose → ADP + H+ + L-Xylulose 5-phosphate  (cytosol)

98. L-xylulose 5-phosphate 3-epimerase (X5PL3E), EC 5.1.3.22
   L-Xylulose 5-phosphate → L-Ribulose 5-phosphate  (cytosol)
   Genes: WP_067639415.1

99. Acetate-CoA ligase (ADP-forming) (ACCOAL), EC 6.2.1.13
   ATP + CoA + Propionate (n-C3:0) → ADP + Phosphate + Propanoyl-CoA  (cytosol)
   Genes: WP_067637745.1

100. Phosphate acetyltransferase (PTA2), EC 2.3.1.8
   Phosphate + Propanoyl-CoA → CoA + Propanoyl phosphate  (cytosol)

101. Propionate kinase (PPAKr), EC 2.7.2.15
   ADP + Propanoyl phosphate ⇌ ATP + Propionate (n-C3:0)  (cytosol)
   Genes: WP_067641370.1

Genes: WP_067639565.1, WP_083947117.1, WP_067634231.1, WP_067635026.1, WP_067636518.1, WP_067636538.1, WP_067637745.1, WP_067637758.1, WP_067640212.1, WP_067639021.1, WP_067633538.1, WP_067639454.1, WP_083946856.1, WP_067628508.1, WP_067635620.1, WP_067639703.1, WP_067640038.1, WP_083946627.1, WP_067633805.1, WP_067634812.1, WP_067634979.1, WP_067627810.1, WP_067638915.1, WP_083946647.1, WP_067632313.1, WP_067633382.1, WP_067634873.1, WP_067637250.1, WP_067637585.1, WP_067641195.1, WP_067630388.1, WP_083946739.1, WP_083947167.1, WP_067636213.1, WP_083947081.1, WP_067632750.1, WP_067631188.1, WP_067638842.1, WP_067640624.1, WP_067631313.1, WP_067629668.1, WP_083945842.1, WP_067634798.1, WP_067630505.1, WP_067632911.1, WP_067638537.1, WP_067638543.1, WP_067635006.1, WP_083947191.1, WP_083947150.1, WP_083946502.1, WP_067633623.1, WP_067628735.1, WP_067633523.1, WP_067637351.1, WP_067636603.1, WP_067636633.1, WP_067639606.1, WP_067636631.1, WP_067640434.1, WP_067633916.1, WP_067634245.1, WP_067639332.1, WP_067636168.1, WP_067635549.1, WP_067639657.1, WP_067639025.1, WP_083946640.1, WP_067639392.1, WP_067639394.1, WP_067638740.1, WP_067633714.1, WP_083947073.1, WP_067639235.1, WP_067639296.1, WP_067640594.1, WP_067633050.1, WP_067634062.1, WP_067628825.1, WP_067628827.1, WP_067628829.1, WP_067628830.1, WP_067628832.1, WP_083947183.1, WP_067637643.1, WP_067637772.1, WP_067631982.1, WP_067629454.1, WP_067629777.1, WP_067637845.1, WP_067641370.1, WP_067639892.1, WP_083946603.1, WP_067634845.1, WP_067639415.1, WP_067639900.1, WP_067639920.1, WP_067641743.1, WP_067634645.1, WP_067634868.1, WP_067634653.1, WP_067632196.1, WP_083946301.1, WP_067627694.1, WP_067629135.1, WP_067629672.1, WP_067633380.1, WP_067635600.1, WP_067637583.1, WP_067638227.1, WP_083946707.1, WP_067637235.1, WP_067637233.1, WP_083946435.1